Gut microbiome atlas model msp_1024: Arachidonic acid metabolism
Organism: uncultured Selenomonadales bacterium RUG048 (metagenomic species pangenome msp_1024)
3 reactions.
The model file names no subsystems; reactions are grouped by the subsystem or pathway that their identifiers have in BiGG, VMH, KEGG or MetaCyc, so a group may be only a fragment of its pathway.

1. Glutathione: 5-HPETE oxidoreductase, EC 1.11.1.9
   2 GSH + 5(S)-HPETE → H2O + Oxidized glutathione + 5-HETE  (cytosol)

2. Glutathione: 15-HPETE oxidoreductase, EC 1.11.1.9
   2 GSH + 15(S)-HPETE → H2O + Oxidized glutathione + 15(S)-HETE  (cytosol)

3. (5-Glutamyl)-peptide:amino-acid 5-glutamyltransferase, EC 2.3.2.2
   Leukotriene C4 + Amino acid ⇌ LTD4 + 5-L-Glutamyl amino acid  (cytosol)